Selenocysteinyl-tRNA(Sec) biosynthesis in Reinekea blandensis MED297

Class: Aminoacyl-tRNA biosynthesis. Proteins placed by automatic annotation (unreviewed entries).

Sub-pathway: L-seryl-tRNA(Sec) from L-serine and tRNA(Sec)
Step 1 of 1: serine--tRNA ligase (EC 6.1.1.11). Genes: serS (MED297_15949, A4BDQ8)
  tRNA(Ser) + L-serine + ATP = L-seryl-tRNA(Ser) + AMP + diphosphate + H(+) [RHEA:12292]
  tRNA(Sec) + L-serine + ATP = L-seryl-tRNA(Sec) + AMP + diphosphate + H(+) [RHEA:42580]
